Fatty acid and lipid metabolism

Organism: Phyllostachys edulis
Source: Plant Reactome R-PED-3906998; GO: lipid metabolic process (GO:0006629)

Inferred computationally, by protein orthology, from the curated rice pathway; names of forms and residue numbers follow that pathway's proteins.

Part of: Metabolism and regulation
Contains the pathways:
- Choline biosynthesis I (followed by: Choline biosynthesis III)
- Choline biosynthesis III
- Acyl-CoA synthetase pathway
- Cholesterol biosynthesis I
- Cholesterol biosynthesis II (via 24,25-dihydrolanosterol)
- Cholesterol biosynthesis III (via desmosterol)
- Glycolipid desaturation
- Lipid-A-precursor biosynthesis
- Cardiolipin biosynthesis
- Phospholipid biosynthesis I
- Sphingolipid metabolism

Members (sub-pathways included) (86): PH01000001G2640, PH01000002G3290, PH01000018G2140, PH01000019G2380, PH01000024G1210, PH01000024G2570, PH01000035G1520, PH01000058G1870, PH01000064G1490, PH01000068G1650, PH01000074G1200, PH01000095G1390, PH01000123G0190, PH01000135G0980, PH01000136G1370, PH01000146G0640, PH01000154G0440, PH01000215G0900, PH01000253G0060, PH01000262G0620, PH01000263G0680, PH01000271G0710, PH01000287G1130, PH01000295G0710, PH01000297G0660, PH01000297G0670, PH01000321G0960, PH01000357G0560, PH01000417G0880, PH01000441G0360, PH01000533G0870, PH01000581G0810, PH01000622G0630, PH01000660G0090, PH01000704G0630, PH01000751G0390, PH01000758G0430, PH01000762G0530, PH01000769G0210, PH01000769G0340, PH01000773G0010, PH01000781G0690, PH01000865G0180, PH01000925G0470, PH01001003G0370, PH01001033G0200, PH01001055G0540, PH01001083G0150, PH01001090G0580, PH01001117G0460, PH01001176G0150, PH01001222G0200, PH01001444G0340, PH01001548G0270, PH01001548G0290, PH01001614G0280, PH01001638G0160, PH01001638G0260, PH01001649G0290, PH01001658G0270, PH01001731G0280, PH01001763G0090, PH01001806G0350, PH01001868G0090, PH01001963G0290, PH01001996G0260, PH01002049G0060, PH01002055G0020, PH01002158G0360, PH01002353G0020, PH01002699G0080, PH01003109G0250, PH01003665G0130, PH01003858G0140, PH01005123G0100, PH01005233G0120, PH01005323G0030, PH01005551G0020, PH01005814G0060, PH01005975G0050, PH01005976G0040, PH01007419G0040, PH01008362G0020, PH01010078G0020, PH01027350G0010, PH01035571G0010